Pyrroloquinoline quinone biosynthesis in Paracidovorax wautersii

Class: Cofactor biosynthesis. Proteins placed by automatic annotation (unreviewed entries).

Member: pyrroloquinoline-quinone synthase (EC 1.3.3.11). Genes: pqqC (SAMN04489711_103352, A0A1I2C2S9)
  6-(2-amino-2-carboxyethyl)-7,8-dioxo-1,2,3,4,7,8-hexahydroquinoline-2,4-dicarboxylate + 3 O2 = pyrroloquinoline quinone + 2 H2O2 + 2 H2O + H(+) [RHEA:10692]
Member: PqqA peptide cyclase (EC 1.21.98.4). Genes: pqqE (SAMN04489711_103354, A0A1I2C386)
  [PQQ precursor protein] + S-adenosyl-L-methionine = E-Y cross-linked-[PQQ precursor protein] + 5'-deoxyadenosine + L-methionine + H(+) [RHEA:56836]
Other members. Genes: pqqB (SAMN04489711_103351, A0A1I2C2Q9), pqqD (SAMN04489711_103353, A0A1I2C344)
